MapMan bin: Protein modification > phosphorylation > protein kinase (NEK)
Species: Salvia bowleyana
Database: MapMan bin assignment (PLAZA 5.0)
Identifier: 18.4.14
Parent bin: Protein modification > phosphorylation

Genes assigned to this bin (6):
SalBow6G3513, SalBow1G8417, SalBow4G2528, SalBow4G1099, SalBow3G0844, SalBow8G5125
